MapMan bin: RNA biosynthesis > RNA polymerase II-dependent transcription > transcription co-activation > MEDIATOR complex > middle module > component MED10
Species: Arabidopsis thaliana
Database: MapMan bin assignment (PLAZA 5.0)
Identifier: 15.3.4.4.2.4
Parent bin: RNA biosynthesis > RNA polymerase II-dependent transcription > transcription co-activation > MEDIATOR complex > middle module

Genes assigned to this bin (2):
- AT1G26665 (Mediator complex, subunit Med10)
- MED10A (Mediator complex, subunit Med10)
